Glycerolipid metabolism in Lasius niger

Class: Lipid metabolism. Proteins placed by automatic annotation (unreviewed entries).

Member: diacylglycerol kinase (ATP) (EC 2.7.1.107); ceramide kinase (EC 2.7.1.138); acylglycerol kinase (EC 2.7.1.94). Genes: RF55_10402 (A0A0J7KI54)
  a 1,2-diacyl-sn-glycerol + ATP = a 1,2-diacyl-sn-glycero-3-phosphate + ADP + H(+) [RHEA:10272]
  1,2-di-(9Z-octadecenoyl)-sn-glycerol + ATP = 1,2-di-(9Z-octadecenoyl)-sn-glycero-3-phosphate + ADP + H(+) [RHEA:40327]
  1-hexadecanoyl-sn-glycerol + ATP = 1-hexadecanoyl-sn-glycero-3-phosphate + ADP + H(+) [RHEA:43308]
  N-(hexanoyl)sphing-4-enine + ATP = N-hexanoylsphing-4-enine 1-phosphate + ADP + H(+) [RHEA:43312]
  2-(5Z,8Z,11Z,14Z-eicosatetraenoyl)-glycerol + ATP = 2-(5Z,8Z,11Z,14Z-eicosatetraenoyl)-sn-glycero-3-phosphate + ADP + H(+) [RHEA:43316]
  1-(9Z-octadecenoyl)-sn-glycerol + ATP = 1-(9Z-octadecenoyl)-sn-glycero-3-phosphate + ADP + H(+) [RHEA:41079]
  an N-acylsphing-4-enine + ATP = an N-acylsphing-4-enine 1-phosphate + ADP + H(+) [RHEA:17929]
  a monoacylglycerol + ATP = a monoacyl-sn-glycero-3-phosphate + ADP + H(+) [RHEA:19293]
  a 1-acyl-sn-glycerol + ATP = a 1-acyl-sn-glycero-3-phosphate + ADP + H(+) [RHEA:33747]
  1-(5Z,8Z,11Z,14Z-eicosatetraenoyl)-sn-glycerol + ATP = 1-(5Z,8Z,11Z,14Z-eicosatetraenoyl)-sn-glycero-3-phosphate + ADP + H(+) [RHEA:43328]
  a 2-acylglycerol + ATP = a 2-acyl-sn-glycerol 3-phosphate + ADP + H(+) [RHEA:39847]
Other members. Genes: RF55_2522 (A0A0J7L3W4)
